Organism: Duganella vulcania. Proteins placed by automatic annotation (unreviewed entries).

Member: glycerol-3-phosphate dehydrogenase [NAD(P)(+)] (EC 1.1.1.94); glycerol-3-phosphate dehydrogenase (NAD(+)) (EC 1.1.1.8). Genes: gpsA (GTP81_21230, A0A845HP74)
  sn-glycerol 3-phosphate + NAD(+) = dihydroxyacetone phosphate + NADH + H(+) [RHEA:11092]
  sn-glycerol 3-phosphate + NADP(+) = dihydroxyacetone phosphate + NADPH + H(+) [RHEA:11096]

Pathway: glycerophospholipid metabolism (membrane lipid metabolism) in Duganella vulcania.
